Beta-alanine metabolism in Bifidobacterium longum ERR2230133
Subsystem of AGORA2 Bifidobacterium longum ERR2230133, a genome-scale metabolic model of Bifidobacterium longum ERR2230133, version 2.01. It holds 3 reactions and 1 gene.

- 4-Aminobutanal + H2O + NAD+ → 4-Aminobutanoate + 2 H+ + NADH in the cytosol. Aminobutyraldehyde Dehydrogenase (EC 1.2.1.-, 1.2.1.19, 1.2.1.3), encoded by ERR2230133.contigs.RAST.CDS.1941.
- 4-Aminobutanal + H2O + NADP+ ⇌ 4-Aminobutanoate + 2 H+ + NADPH in the cytosol. 4-Aminobutyraldehyde:nad[c]+ oxidoreductase (EC 1.2.1.3), encoded by ERR2230133.contigs.RAST.CDS.1941.
- beta-Aminopropion aldehyde + H2O + NAD+ → beta-alanine + 2 H+ + NADH in the cytosol. Beta-Aminopropion Aldehyde:NAD+ Oxidoreductase, encoded by ERR2230133.contigs.RAST.CDS.1941.